PH01001554G0250 targets
Phyllostachys heterocycla, PlantRegMap

Method: promoter scan with the factor's binding motif, no further support

Genes with the motif in their promoter (1060):
PH01000000G0330, PH01000000G1400, PH01000000G2740, PH01000000G5710, PH01000000G6020, PH01000000G7050, PH01000001G4970, PH01000002G1850, PH01000002G3110, PH01000004G0240, PH01000005G0150, PH01000005G3020, PH01000005G4060, PH01000006G0210, PH01000006G0430, PH01000010G0460, PH01000010G1080, PH01000011G1970, PH01000012G1010, PH01000012G1880, PH01000013G0860, PH01000013G1480, PH01000013G1690, PH01000014G1120, PH01000015G2210,
PH01000015G2850, PH01000016G0280, PH01000016G1150, PH01000017G1610, PH01000019G0160, PH01000019G0470, PH01000019G1260, PH01000019G2500, PH01000020G2630, PH01000021G0800, PH01000022G2580, PH01000023G1400, PH01000023G2170, PH01000025G2190, PH01000026G0900, PH01000029G1280, PH01000029G2540, PH01000031G1740, PH01000032G2610, PH01000033G0800, PH01000034G1340, PH01000038G2070, PH01000038G2110, PH01000039G0450, PH01000040G1380,
PH01000041G0200, PH01000041G1530, PH01000042G0720, PH01000043G0510, PH01000044G0060, PH01000044G0140, PH01000044G1560, PH01000045G0710, PH01000046G0310, PH01000046G1390, PH01000046G1740, PH01000046G1780, PH01000047G0130, PH01000049G0910, PH01000049G1890, PH01000050G0850, PH01000051G1640, PH01000052G0040, PH01000052G0250, PH01000052G0710, PH01000053G1650, PH01000055G1030, PH01000055G1140, PH01000056G0170, PH01000056G0490,
PH01000057G0670, PH01000057G1690, PH01000057G2030, PH01000058G1430, PH01000058G1870, PH01000058G2220, PH01000059G1620, PH01000061G1230, PH01000062G0240, PH01000062G1710, PH01000062G1790, PH01000063G0270, PH01000063G1300, PH01000065G0330, PH01000066G0960, PH01000066G1320, PH01000068G1130, PH01000068G1300, PH01000068G1320, PH01000068G1440, PH01000071G0710, PH01000072G0780, PH01000072G0880, PH01000074G1000, PH01000076G0050,
PH01000076G1820, PH01000078G0480, PH01000079G1200, PH01000080G1300, PH01000083G1160, PH01000083G1270, PH01000084G0750, PH01000086G0170, PH01000086G1560, PH01000087G0080, PH01000087G1590, PH01000089G0650, PH01000090G0560, PH01000090G1490, PH01000090G1670, PH01000091G0030, PH01000091G1300, PH01000092G1500, PH01000093G1330, PH01000093G1590, PH01000094G0530, PH01000098G0490, PH01000100G0260, PH01000104G1330, PH01000105G0720,
PH01000107G1720, PH01000108G1000, PH01000109G1530, PH01000111G0040, PH01000111G0850, PH01000111G1510, PH01000112G0310, PH01000113G0020, PH01000113G0480, PH01000114G0050, PH01000114G0970, PH01000115G0510, PH01000115G0530, PH01000115G1590, PH01000120G1450, PH01000122G0570, PH01000125G0760, PH01000126G0480, PH01000130G1140, PH01000133G0910, PH01000135G0920, PH01000136G0140, PH01000138G1190, PH01000139G0820, PH01000140G0840,
PH01000140G0940, PH01000141G0120, PH01000141G0660, PH01000141G0910, PH01000142G0190, PH01000144G1010, PH01000144G1500, PH01000145G0030, PH01000145G0040, PH01000145G1140, PH01000147G0200, PH01000149G1190, PH01000152G0240, PH01000155G1180, PH01000156G0590, PH01000156G1480, PH01000157G0610, PH01000158G0020, PH01000159G0670, PH01000160G0870, PH01000162G0690, PH01000163G0640, PH01000164G0020, PH01000168G0040, PH01000169G0880,
PH01000171G0720, PH01000173G0010, PH01000174G0810, PH01000175G0730, PH01000176G1000, PH01000179G0300, PH01000179G0860, PH01000182G1450, PH01000183G0320, PH01000184G0930, PH01000185G0540, PH01000187G0670, PH01000191G0390, PH01000192G0180, PH01000195G1090, PH01000196G0050, PH01000197G0050, PH01000198G0370, PH01000200G0890, PH01000201G0970, PH01000203G0670, PH01000204G0790, PH01000205G0080, PH01000206G1100, PH01000211G0640,
PH01000212G0130, PH01000213G0210, PH01000214G0410, PH01000214G1390, PH01000215G0700, PH01000216G0660, PH01000216G0880, PH01000217G0030, PH01000217G0880, PH01000218G1020, PH01000223G0920, PH01000224G0220, PH01000225G1050, PH01000226G0990, PH01000227G0690, PH01000227G0940, PH01000228G0990, PH01000229G1040, PH01000230G0210, PH01000231G0250, PH01000233G1000, PH01000234G0390, PH01000234G1250, PH01000236G0050, PH01000237G0420,
PH01000241G0710, PH01000242G0150, PH01000242G0390, PH01000243G1050, PH01000244G0290, PH01000244G0650, PH01000244G1210, PH01000251G0570, PH01000253G0550, PH01000254G0360, PH01000254G0570, PH01000254G1020, PH01000256G0090, PH01000258G0150, PH01000258G0900, PH01000259G0370, PH01000261G0750, PH01000263G0900, PH01000264G0040, PH01000264G0460, PH01000265G0860, PH01000268G0690, PH01000271G0030, PH01000271G1010, PH01000272G0900,
PH01000273G0700, PH01000276G0120, PH01000276G0140, PH01000276G1040, PH01000280G0340, PH01000283G0010, PH01000283G0400, PH01000284G0720, PH01000284G0800, PH01000285G0600, PH01000287G0920, PH01000288G0930, PH01000288G0990, PH01000289G0870, PH01000290G0740, PH01000291G0280, PH01000291G0890, PH01000291G1090, PH01000292G0060, PH01000294G0540, PH01000296G0390, PH01000298G0170, PH01000298G0570, PH01000298G0910, PH01000299G0190,
PH01000300G0250, PH01000300G0380, PH01000300G0810, PH01000304G0250, PH01000306G1180, PH01000309G0170, PH01000309G1170, PH01000312G0740, PH01000314G0470, PH01000315G0170, PH01000316G0170, PH01000316G0270, PH01000317G1200, PH01000319G0520, PH01000320G0680, PH01000321G0960, PH01000323G0540, PH01000324G0070, PH01000327G0190, PH01000327G0270, PH01000328G0570, PH01000329G0850, PH01000331G1150, PH01000333G0160, PH01000339G0020,
PH01000339G0550, PH01000339G0820, PH01000341G0880, PH01000346G0510, PH01000346G0560, PH01000346G0780, PH01000346G0830, PH01000347G0730, PH01000348G0200, PH01000348G0740, PH01000352G1040, PH01000353G0570, PH01000354G0450, PH01000356G0310, PH01000356G0560, PH01000356G1080, PH01000358G0330, PH01000360G0720, PH01000360G0870, PH01000363G0870, PH01000363G1030, PH01000367G0290, PH01000367G0470, PH01000370G1100, PH01000371G0350,
PH01000372G0480, PH01000377G0860, PH01000379G0730, PH01000381G0820, PH01000384G0030, PH01000386G1010, PH01000386G1020, PH01000392G0730, PH01000394G0420, PH01000397G0740, PH01000397G0760, PH01000401G0730, PH01000402G0730, PH01000404G0050, PH01000404G0240, PH01000405G0200, PH01000409G0670, PH01000410G1060, PH01000412G0910, PH01000413G0240, PH01000414G0400, PH01000414G0650, PH01000415G0040, PH01000416G0840, PH01000417G1120,
PH01000421G0500, PH01000427G0130, PH01000431G0330, PH01000431G0760, PH01000436G0140, PH01000436G0660, PH01000438G0120, PH01000438G0330, PH01000439G1090, PH01000443G0690, PH01000447G0290, PH01000448G0100, PH01000449G0240, PH01000451G0310, PH01000451G0320, PH01000454G0450, PH01000456G0200, PH01000456G0850, PH01000457G0170, PH01000457G0200, PH01000458G0270, PH01000459G0810, PH01000463G1090, PH01000464G0470, PH01000465G0480,
PH01000465G0860, PH01000466G0100, PH01000466G0260, PH01000466G0380, PH01000468G0560, PH01000468G0950, PH01000472G0230, PH01000479G0310, PH01000481G0760, PH01000490G0360, PH01000490G0700, PH01000491G0570, PH01000492G0180, PH01000492G0610, PH01000493G0070, PH01000493G0880, PH01000493G1000, PH01000500G0060, PH01000502G0910, PH01000503G0700, PH01000504G0590, PH01000511G0750, PH01000511G0790, PH01000514G0680, PH01000516G0010,
PH01000516G0700, PH01000517G0200, PH01000530G0600, PH01000530G0860, PH01000533G0200, PH01000534G0370, PH01000534G0530, PH01000534G0710, PH01000543G0910, PH01000545G0830, PH01000547G0650, PH01000548G0750, PH01000551G0540, PH01000555G0310, PH01000559G0030, PH01000560G0630, PH01000560G0740, PH01000564G0170, PH01000566G0860, PH01000567G0550, PH01000569G0700, PH01000571G0500, PH01000572G0010, PH01000572G0370, PH01000575G0180,
PH01000580G0700, PH01000581G0670, PH01000583G0540, PH01000585G0470, PH01000588G0340, PH01000591G0660, PH01000596G0130, PH01000598G0320, PH01000601G0370, PH01000603G0160, PH01000603G0820, PH01000605G0340, PH01000608G0310, PH01000609G0540, PH01000611G0090, PH01000616G0330, PH01000617G0160, PH01000617G0250, PH01000618G0520, PH01000619G0280, PH01000622G0630, PH01000624G0480, PH01000630G0360, PH01000630G0430, PH01000630G0440,
PH01000631G0540, PH01000631G0590, PH01000640G0670, PH01000642G0240, PH01000642G0730, PH01000645G0210, PH01000650G0450, PH01000661G0610, PH01000663G0570, PH01000666G0480, PH01000668G0390, PH01000674G0560, PH01000681G0050, PH01000686G0040, PH01000690G0340, PH01000697G0240, PH01000697G0550, PH01000701G0030, PH01000704G0300, PH01000705G0150, PH01000705G0780, PH01000706G0760, PH01000708G0760, PH01000711G0270, PH01000713G0320,
PH01000714G0250, PH01000717G0430, PH01000718G0100, PH01000723G0440, PH01000724G0040, PH01000724G0090, PH01000727G0250, PH01000729G0280, PH01000733G0570, PH01000733G0670, PH01000737G0140, PH01000742G0730, PH01000743G0100, PH01000746G0460, PH01000747G0600, PH01000749G0810, PH01000750G0190, PH01000750G0200, PH01000750G0210, PH01000755G0170, PH01000757G0490, PH01000759G0680, PH01000761G0400, PH01000762G0750, PH01000764G0200,
PH01000765G0370, PH01000765G0720, PH01000773G0410, PH01000775G0040, PH01000778G0350, PH01000781G0220, PH01000786G0680, PH01000787G0760, PH01000790G0120, PH01000791G0850, PH01000796G0390, PH01000801G0160, PH01000803G0410, PH01000803G0440, PH01000811G0680, PH01000812G0040, PH01000816G0130, PH01000816G0230, PH01000823G0680, PH01000825G0440, PH01000828G0530, PH01000829G0550, PH01000831G0330, PH01000832G0640, PH01000836G0270,
PH01000836G0380, PH01000842G0310, PH01000844G0650, PH01000844G0660, PH01000846G0040, PH01000846G0140, PH01000863G0720, PH01000866G0390, PH01000870G0270, PH01000873G0470, PH01000887G0660, PH01000894G0160, PH01000894G0310, PH01000901G0140, PH01000901G0300, PH01000905G0290, PH01000909G0210, PH01000912G0430, PH01000915G0100, PH01000915G0320, PH01000916G0360, PH01000925G0530, PH01000932G0210, PH01000942G0280, PH01000948G0110,
PH01000949G0380, PH01000949G0450, PH01000950G0220, PH01000952G0590, PH01000958G0660, PH01000960G0350, PH01000963G0230, PH01000968G0050, PH01000968G0320, PH01000971G0370, PH01000974G0380, PH01000975G0190, PH01000978G0660, PH01000980G0570, PH01000988G0460, PH01000997G0140, PH01000999G0490, PH01001001G0190, PH01001010G0020, PH01001010G0040, PH01001012G0510, PH01001015G0560, PH01001019G0530, PH01001021G0380, PH01001028G0480,
PH01001030G0530, PH01001030G0640, PH01001032G0130, PH01001035G0360, PH01001038G0420, PH01001042G0380, PH01001050G0360, PH01001051G0530, PH01001053G0410, PH01001055G0590, PH01001057G0390, PH01001064G0040, PH01001065G0460, PH01001066G0400, PH01001090G0180, PH01001090G0640, PH01001104G0450, PH01001109G0260, PH01001113G0110, PH01001115G0450, PH01001116G0310, PH01001117G0110, PH01001138G0210, PH01001139G0250, PH01001142G0170,
PH01001149G0510, PH01001154G0290, PH01001161G0170, PH01001162G0190, PH01001163G0190, PH01001166G0340, PH01001170G0270, PH01001173G0360, PH01001174G0160, PH01001174G0410, PH01001177G0680, PH01001181G0080, PH01001183G0420, PH01001192G0210, PH01001197G0530, PH01001201G0220, PH01001202G0120, PH01001210G0460, PH01001214G0050, PH01001214G0260, PH01001215G0340, PH01001222G0560, PH01001229G0260, PH01001237G0070, PH01001238G0150,
PH01001239G0360, PH01001239G0500, PH01001251G0530, PH01001255G0210, PH01001263G0090, PH01001266G0620, PH01001267G0150, PH01001268G0240, PH01001271G0230, PH01001274G0310, PH01001275G0330, PH01001278G0230, PH01001285G0450, PH01001288G0030, PH01001289G0130, PH01001294G0110, PH01001303G0100, PH01001306G0070, PH01001339G0500, PH01001341G0290, PH01001341G0350, PH01001342G0460, PH01001344G0010, PH01001347G0250, PH01001350G0040,
PH01001350G0200, PH01001350G0320, PH01001360G0180, PH01001361G0040, PH01001366G0330, PH01001382G0100, PH01001383G0460, PH01001386G0170, PH01001388G0110, PH01001390G0150, PH01001392G0440, PH01001405G0400, PH01001405G0550, PH01001427G0390, PH01001429G0390, PH01001431G0370, PH01001437G0080, PH01001444G0090, PH01001446G0050, PH01001446G0210, PH01001452G0160, PH01001464G0430, PH01001469G0330, PH01001472G0070, PH01001472G0200,
PH01001484G0250, PH01001484G0280, PH01001484G0310, PH01001488G0310, PH01001496G0260, PH01001496G0470, PH01001498G0470, PH01001500G0090, PH01001507G0240, PH01001513G0020, PH01001521G0150, PH01001523G0070, PH01001524G0030, PH01001528G0270, PH01001529G0090, PH01001531G0200, PH01001532G0270, PH01001539G0170, PH01001541G0340, PH01001544G0200, PH01001549G0090, PH01001550G0390, PH01001552G0100, PH01001555G0390, PH01001566G0420,
PH01001571G0220, PH01001573G0050, PH01001573G0480, PH01001580G0170, PH01001585G0430, PH01001592G0250, PH01001597G0080, PH01001601G0150, PH01001603G0240, PH01001605G0020, PH01001614G0190, PH01001614G0280, PH01001616G0240, PH01001618G0350, PH01001635G0290, PH01001639G0340, PH01001640G0010, PH01001641G0050, PH01001648G0190, PH01001650G0210, PH01001652G0260, PH01001652G0410, PH01001658G0060, PH01001658G0300, PH01001658G0380,
PH01001659G0260, PH01001661G0450, PH01001668G0430, PH01001673G0110, PH01001674G0380, PH01001676G0030, PH01001677G0420, PH01001684G0460, PH01001686G0510, PH01001696G0040, PH01001704G0070, PH01001707G0480, PH01001713G0450, PH01001714G0210, PH01001722G0270, PH01001723G0400, PH01001731G0320, PH01001737G0120, PH01001750G0250, PH01001755G0180, PH01001759G0150, PH01001760G0290, PH01001765G0140, PH01001779G0350, PH01001784G0250,
PH01001786G0050, PH01001786G0160, PH01001789G0300, PH01001797G0450, PH01001806G0160, PH01001817G0130, PH01001822G0210, PH01001827G0140, PH01001830G0370, PH01001843G0210, PH01001846G0090, PH01001858G0100, PH01001860G0300, PH01001864G0070, PH01001865G0320, PH01001870G0430, PH01001883G0240, PH01001899G0220, PH01001915G0260, PH01001917G0130, PH01001917G0240, PH01001917G0310, PH01001921G0430, PH01001926G0330, PH01001929G0330,
PH01001936G0180, PH01001939G0150, PH01001948G0340, PH01001952G0230, PH01001954G0300, PH01001961G0090, PH01001983G0290, PH01001984G0110, PH01001990G0350, PH01001993G0120, PH01001994G0060, PH01002002G0040, PH01002027G0250, PH01002028G0290, PH01002061G0280, PH01002071G0310, PH01002078G0080, PH01002092G0060, PH01002097G0170, PH01002099G0080, PH01002103G0360, PH01002105G0310, PH01002114G0020, PH01002116G0120, PH01002144G0130,
PH01002144G0260, PH01002146G0170, PH01002157G0280, PH01002158G0360, PH01002168G0020, PH01002177G0260, PH01002178G0110, PH01002182G0340, PH01002188G0370, PH01002194G0200, PH01002199G0150, PH01002203G0080, PH01002204G0080, PH01002207G0160, PH01002207G0170, PH01002221G0290, PH01002223G0060, PH01002236G0110, PH01002236G0220, PH01002269G0230, PH01002277G0080, PH01002277G0120, PH01002281G0150, PH01002283G0250, PH01002290G0110,
PH01002309G0020, PH01002317G0060, PH01002325G0260, PH01002328G0150, PH01002329G0070, PH01002330G0330, PH01002344G0070, PH01002369G0120, PH01002432G0280, PH01002437G0140, PH01002437G0340, PH01002474G0210, PH01002478G0010, PH01002483G0020, PH01002487G0230, PH01002495G0210, PH01002495G0310, PH01002500G0170, PH01002508G0120, PH01002516G0320, PH01002517G0200, PH01002518G0280, PH01002539G0120, PH01002545G0230, PH01002571G0240,
PH01002571G0270, PH01002581G0060, PH01002600G0170, PH01002623G0230, PH01002625G0190, PH01002635G0100, PH01002638G0070, PH01002639G0130, PH01002641G0230, PH01002645G0030, PH01002648G0250, PH01002653G0280, PH01002667G0100, PH01002688G0220, PH01002691G0060, PH01002702G0240, PH01002711G0300, PH01002723G0300, PH01002739G0330, PH01002776G0100, PH01002795G0230, PH01002819G0050, PH01002825G0140, PH01002828G0290, PH01002848G0030,
PH01002880G0050, PH01002898G0110, PH01002898G0190, PH01002900G0080, PH01002909G0090, PH01002911G0010, PH01002921G0160, PH01002923G0190, PH01002958G0170, PH01002971G0150, PH01003000G0050, PH01003021G0210, PH01003023G0090, PH01003023G0190, PH01003028G0250, PH01003045G0080, PH01003070G0080, PH01003084G0110, PH01003084G0120, PH01003098G0170, PH01003111G0120, PH01003125G0200, PH01003130G0150, PH01003159G0100, PH01003164G0200,
PH01003166G0160, PH01003168G0050, PH01003175G0090, PH01003175G0130, PH01003182G0180, PH01003210G0230, PH01003216G0190, PH01003219G0040, PH01003237G0170, PH01003284G0150, PH01003322G0270, PH01003323G0170, PH01003330G0100, PH01003361G0120, PH01003371G0190, PH01003390G0120, PH01003413G0250, PH01003422G0200, PH01003491G0180, PH01003506G0210, PH01003507G0080, PH01003574G0050, PH01003580G0100, PH01003589G0180, PH01003592G0080,
PH01003596G0040, PH01003602G0050, PH01003619G0010, PH01003627G0120, PH01003629G0020, PH01003629G0080, PH01003638G0080, PH01003648G0100, PH01003693G0040, PH01003695G0010, PH01003722G0100, PH01003741G0030, PH01003801G0100, PH01003810G0010, PH01003816G0040, PH01003821G0130, PH01003857G0120, PH01003914G0070, PH01003937G0050, PH01003942G0010, PH01003947G0020, PH01003963G0090, PH01003974G0030, PH01003978G0040, PH01003981G0020,
PH01003996G0070, PH01004004G0070, PH01004010G0070, PH01004024G0030, PH01004034G0130, PH01004054G0090, PH01004060G0040, PH01004090G0100, PH01004097G0140, PH01004103G0020, PH01004247G0060, PH01004248G0150, PH01004255G0160, PH01004255G0200, PH01004323G0080, PH01004334G0100, PH01004346G0200, PH01004356G0190, PH01004370G0070, PH01004392G0080, PH01004397G0080, PH01004437G0040, PH01004437G0120, PH01004461G0140, PH01004491G0110,
PH01004514G0010, PH01004593G0060, PH01004596G0070, PH01004598G0010, PH01004602G0080, PH01004602G0140, PH01004618G0130, PH01004643G0060, PH01004668G0050, PH01004715G0010, PH01004791G0030, PH01004799G0020, PH01004805G0060, PH01004816G0090, PH01004821G0050, PH01004823G0140, PH01004881G0020, PH01004889G0040, PH01004904G0030, PH01004915G0020, PH01004933G0090, PH01004978G0060, PH01005029G0040, PH01005134G0150, PH01005139G0110,
PH01005143G0030, PH01005158G0060, PH01005162G0020, PH01005227G0010, PH01005323G0100, PH01005351G0030, PH01005362G0030, PH01005398G0080, PH01005400G0030, PH01005412G0080, PH01005514G0020, PH01005690G0040, PH01005750G0010, PH01005796G0030, PH01005843G0020, PH01005876G0040, PH01005896G0050, PH01005917G0020, PH01005940G0040, PH01005975G0050, PH01006025G0020, PH01006106G0050, PH01006119G0040, PH01006192G0010, PH01006208G0020,
PH01006291G0060, PH01006302G0070, PH01006362G0040, PH01006519G0030, PH01006571G0020, PH01006712G0010, PH01006808G0070, PH01006889G0020, PH01007086G0020, PH01007114G0040, PH01007275G0040, PH01007413G0040, PH01007752G0020, PH01008305G0020, PH01008591G0020, PH01008623G0030, PH01008885G0020, PH01009422G0010, PH01010574G0010, PH01018844G0010, PH01024134G0010, PH01027760G0010, PH01077178G0010, PH01081018G0010, PH01081832G0010,
PH01087490G0010, PH01104104G0010, PH01109121G0010, PH01150981G0010, PH01157007G0010, PH01157297G0010, PH01167393G0010, PH01169868G0010, PH01203242G0010, PH01216546G0010
